Protein biosynthesis > organelle machinery > mitochondrial ribosome biogenesis > large ribosomal subunit proteome > component mL104
Solanum lycopersicum, MapMan bin assignment (MapMan store resource 539)

Identifier: 17.6.1.2.40
Parent bin: Protein biosynthesis > organelle machinery > mitochondrial ribosome biogenesis > large ribosomal subunit proteome

Genes assigned to this bin (1):
- LOC101259522 (pentatricopeptide repeat-containing protein)
